Organism: Streptomyces malaysiensis. Proteins placed by automatic annotation (unreviewed entries).

Sub-pathway: 5-phospho-alpha-D-ribose 1-diphosphate from D-ribose 5-phosphate (route I)
Step 1 of 1: ribose-phosphate diphosphokinase (EC 2.7.6.1). Genes: prs (SMF913_28788, A0A291SVS8)
  D-ribose 5-phosphate + ATP = 5-phospho-alpha-D-ribose 1-diphosphate + AMP + H(+) [RHEA:15609]

Pathway: 5-phospho-alpha-D-ribose 1-diphosphate biosynthesis (metabolic intermediate biosynthesis) in Streptomyces malaysiensis.
